Organism: Rozella allomycis CSF55. Proteins placed by automatic annotation (unreviewed entries).

Other members. Genes: O9G_004718 (A0A075B0I0)

Pathway: carnitine biosynthesis (amine and polyamine biosynthesis) in Rozella allomycis CSF55.
